# Folate transport and metabolism - Candidatus Absconditicoccus praedator
KEGG pathway aprd04981
Organism: Candidatus Absconditicoccus praedator (Prokaryotes > Bacteria > Bacteria incertae sedis > Absconditicoccus)
Genes are placed on KEGG's reference pathway by orthology. The organism may not use every step.
Class: Organismal Systems > Digestive system

[Genes]
HLG78_04820: dihydrofolate reductase [K00287; EC 1.5.1.3]
HLG78_04815: serine hydroxymethyltransferase [K00600; EC 2.1.2.1]
thyA (HLG78_00915): thymidylate synthase [K00560; EC 2.1.1.45]
